Organism: Arachis ipaensis
Source: PlantRegMap
Method: promoter motif matches that lie in conserved elements or pass the FunTFBS conservation filter

Targets with a functional binding site (FunTFBS) (21):
Araip.14LAB, Araip.1WD2C, Araip.40BP3, Araip.59E7U, Araip.66P9D, Araip.6ZJ3N, Araip.73E1G, Araip.A2CHT, Araip.B5FYI, Araip.BPS9N, Araip.D7UZH, Araip.D9VSE, Araip.DWF6Z, Araip.E15FG, Araip.F4A5I, Araip.HB16H, Araip.JYQ4Z, Araip.MX7X7, Araip.PRT1U, Araip.X5WHZ, Araip.ZL1WA

Targets with a motif in a conserved element (226):
Araip.04TGY, Araip.06DJS, Araip.09VVL, Araip.0B3EJ, Araip.0D160, Araip.0H7G4, Araip.0HK7I, Araip.0V849, Araip.10EAW, Araip.10R90, Araip.136M0, Araip.1B6MY, Araip.1N7IP, Araip.1T78W, Araip.20U3J, Araip.22RFM, Araip.22WUB, Araip.2N292, Araip.31EFM, Araip.34E5E, Araip.35VAB, Araip.36N3W, Araip.3FK8B, Araip.3H4X4, Araip.3H65R,
Araip.3Q1WV, Araip.40MRP, Araip.40X0M, Araip.427NW, Araip.46KUR, Araip.4H5IU, Araip.4U5VW, Araip.50DTC, Araip.54USS, Araip.5EZ9V, Araip.5RP7U, Araip.5T3DK, Araip.5V7IE, Araip.6026H, Araip.645I6, Araip.64Q9S, Araip.66F41, Araip.68YSG, Araip.6I56J, Araip.6IK4X, Araip.6Q39T, Araip.6W578, Araip.714GL, Araip.72682, Araip.728KK,
Araip.74ZFI, Araip.7AC7R, Araip.7G62B, Araip.7K9N2, Araip.7N3UE, Araip.7TS14, Araip.7Z0C2, Araip.805EH, Araip.885L0, Araip.89I2E, Araip.8W5F7, Araip.8Z53B, Araip.9B2HY, Araip.9EF8X, Araip.9I2Z5, Araip.9JG3Y, Araip.9U9WJ, Araip.A0837, Araip.A0U1P, Araip.A3P53, Araip.AC5UQ, Araip.AEK6A, Araip.AV3G9, Araip.B6CZM, Araip.BF1N0,
Araip.BP3PN, Araip.BS8M5, Araip.BUM43, Araip.C3KCW, Araip.CAU9S, Araip.CY9QC, Araip.D0RQH, Araip.D0XH2, Araip.DDJ8Y, Araip.DF8F7, Araip.DFK5Q, Araip.DSC0N, Araip.E0NQ0, Araip.E4AII, Araip.E4SLM, Araip.EJD1Z, Araip.EJV19, Araip.F1N88, Araip.F2VI6, Araip.F98WF, Araip.FX3RX, Araip.G36LV, Araip.G779L, Araip.G9Z29, Araip.GE8AR,
Araip.GG8MM, Araip.GN34D, Araip.GS414, Araip.H4G2Q, Araip.H625D, Araip.H951X, Araip.HK5CX, Araip.HM2AJ, Araip.HYM8C, Araip.I0FGY, Araip.I3PYA, Araip.I57SM, Araip.I8RX3, Araip.IIQ50, Araip.IK9K9, Araip.IM3IV, Araip.IZN1K, Araip.J1EWX, Araip.JB832, Araip.JL47L, Araip.JQ8I4, Araip.JRZ09, Araip.JU9CV, Araip.K385M, Araip.K9GJK,
Araip.KD3P3, Araip.KI88P, Araip.KK5GP, Araip.L1JN3, Araip.L60S0, Araip.LC31W, Araip.LH6HR, Araip.LQ35J, Araip.LUP74, Araip.LWT8I, Araip.M057K, Araip.MI1DI, Araip.MN7Z7, Araip.MPN3U, Araip.N0TEM, Araip.N1XQS, Araip.N3CK9, Araip.N3G6M, Araip.N59F9, Araip.N9DIE, Araip.N9DVY, Araip.NA12S, Araip.NMR3R, Araip.NP46Q, Araip.NPM90,
Araip.NT3HC, Araip.P0CER, Araip.P1A7T, Araip.P224D, Araip.P7YCF, Araip.PE4FX, Araip.PNX61, Araip.PP3A4, Araip.PT7IJ, Araip.Q0E3R, Araip.Q0N0W, Araip.Q0ZDP, Araip.Q72EJ, Araip.QA54P, Araip.QC86V, Araip.QN4MB, Araip.R4Z67, Araip.RBE2T, Araip.RCN03, Araip.RQ7WK, Araip.RRC53, Araip.RS9FT, Araip.RU3W0, Araip.RY68C, Araip.S2MVY,
Araip.S4D9P, Araip.S5UMB, Araip.SD833, Araip.SH3RA, Araip.SQ1WZ, Araip.SQ95Y, Araip.SW658, Araip.T68Y6, Araip.T93QS, Araip.TI1TC, Araip.U6C0X, Araip.U6Y46, Araip.UA0W9, Araip.UCK5X, Araip.UDF1Q, Araip.UI0MX, Araip.UL9LC, Araip.ULZ9V, Araip.V2Q0E, Araip.V40G1, Araip.V4I5J, Araip.V4QCW, Araip.V5PTQ, Araip.V7KJE, Araip.V7LD5,
Araip.VS29P, Araip.VY6LZ, Araip.W23GC, Araip.W32FX, Araip.W7Y5U, Araip.W7YQ0, Araip.WY6XF, Araip.X5NU2, Araip.X7422, Araip.XA9BE, Araip.XJ3PC, Araip.XVV6S, Araip.XZ98F, Araip.Y3EN4, Araip.Y7AFG, Araip.YG7XP, Araip.YK7KT, Araip.YN2H3, Araip.YQN88, Araip.ZC43U, Araip.ZJ6TT, Araip.ZKI33, Araip.ZLS16, Araip.ZRW4P, Araip.ZS4AK,
Araip.ZYY6K

Regulon: Araip.714GL targets
